L-valine biosynthesis in Paramicrobacterium humi

Class: Amino-acid biosynthesis. Proteins placed by automatic annotation (unreviewed entries).

Sub-pathway: L-valine from pyruvate
Step 1 of 4: acetolactate synthase (EC 2.2.1.6). Genes: SAMN04489806_3196 (A0A1H4TFR2), SAMN04489806_3195 (A0A1H4TGA6)
  2 pyruvate + H(+) = (2S)-2-acetolactate + CO2 [RHEA:25249]
Step 2 of 4: ketol-acid reductoisomerase (NADP(+)) (EC 1.1.1.86); ketol-acid reductoisomerase [NAD(P)(+)] (EC 1.1.1.383). Genes: ilvC (SAMN04489806_3197, A0A1H4TFZ8)
  (2R)-2,3-dihydroxy-3-methylbutanoate + NADP(+) = (2S)-2-acetolactate + NADPH + H(+) [RHEA:22068]
  (2R,3R)-2,3-dihydroxy-3-methylpentanoate + NADP(+) = (S)-2-ethyl-2-hydroxy-3-oxobutanoate + NADPH + H(+) [RHEA:13493]
Step 3 of 4: dihydroxy-acid dehydratase (EC 4.2.1.9). Genes: ilvD (SAMN04489806_0951, A0A1H4JZY7)
  (2R)-2,3-dihydroxy-3-methylbutanoate = 3-methyl-2-oxobutanoate + H2O [RHEA:24809]
  (2R,3R)-2,3-dihydroxy-3-methylpentanoate = (S)-3-methyl-2-oxopentanoate + H2O [RHEA:27694]
Step 3 of 4: dihydroxy-acid dehydratase (EC 4.2.1.9). Genes: ilvD (SAMN04489806_3194, A0A1H4TG35)
  (2R,3R)-2,3-dihydroxy-3-methylpentanoate = (S)-3-methyl-2-oxopentanoate + H2O [RHEA:27694]
  (2R)-2,3-dihydroxy-3-methylbutanoate = 3-methyl-2-oxobutanoate + H2O [RHEA:24809]
Step 4 of 4: branched-chain-amino-acid transaminase (EC 2.6.1.42). Genes: SAMN04489806_3202 (A0A1H4TGT5)
  L-valine + 2-oxoglutarate = 3-methyl-2-oxobutanoate + L-glutamate [RHEA:24813]
  L-leucine + 2-oxoglutarate = 4-methyl-2-oxopentanoate + L-glutamate [RHEA:18321]
  L-isoleucine + 2-oxoglutarate = (S)-3-methyl-2-oxopentanoate + L-glutamate [RHEA:24801]
